Organism: Medicago truncatula
Source: MapMan bin assignment (PLAZA 5.0)

Genes assigned to this bin (1):
- Medtr5g023180

MapMan bin: Photosynthesis > photophosphorylation > photosystem II > assembly > assembly factor (LTO1)
Identifier: 1.1.1.3.18
Parent bin: Photosynthesis > photophosphorylation > photosystem II > assembly
